FMN biosynthesis in Devosia lucknowensis

Class: Cofactor biosynthesis. Proteins placed by automatic annotation (unreviewed entries).

Sub-pathway: FMN from riboflavin (ATP route)
Step 1 of 1: riboflavin kinase (EC 2.7.1.26); FAD synthase (EC 2.7.7.2). Genes: SAMN06295905_0198 (A0A1Y6EDE1)
  riboflavin + ATP = FMN + ADP + H(+) [RHEA:14357]
  FMN + ATP + H(+) = FAD + diphosphate [RHEA:17237]
